Organism: Marinomonas arctica. Proteins placed by automatic annotation (unreviewed entries).

Sub-pathway: sulfite from sulfate
Step 1 of 3: sulfate adenylyltransferase (EC 2.7.7.4). Genes: cysN (IBG28_10300, A0A7H1JBS5), cysD (IBG28_10305, A0A7H1JBS6)
  sulfate + ATP + H(+) = adenosine 5'-phosphosulfate + diphosphate [RHEA:18133]
Step 2 of 3: adenylyl-sulfate kinase (EC 2.7.1.25). Genes: cysC (IBG28_13335, A0A7H1J2H5)
  adenosine 5'-phosphosulfate + ATP = 3'-phosphoadenylyl sulfate + ADP + H(+) [RHEA:24152]

Pathway: hydrogen sulfide biosynthesis (sulfur metabolism) in Marinomonas arctica.
